Vesicle trafficking > Golgi-ER retrograde trafficking
Digitaria exilis, MapMan bin assignment (PLAZA 5.0)

Identifier: 22.2
Parent bin: Vesicle trafficking
Child terms with annotated genes: Vesicle trafficking > Golgi-ER retrograde trafficking > Coat protein I (COPI) coatomer machinery (32); Vesicle trafficking > Golgi-ER retrograde trafficking > protein cargo receptor activities (16); Vesicle trafficking > Golgi-ER retrograde trafficking > vesicle tethering (27)

Vesicle trafficking > Golgi-ER retrograde trafficking > Coat protein I (COPI) coatomer machinery (32):
- DexiUA01G0000650
- Dexi5A01G0013360
- Dexi3A01G0021710
- Dexi5B01G0018880
- Dexi7B01G0021530
- Dexi7B01G0019240
- Dexi5A01G0031650
- Dexi9B01G0041190
- Dexi1B01G0008420
- Dexi4A01G0003040
- Dexi7A01G0018460
- Dexi9A01G0042060
- Dexi7B01G0019230
- Dexi4B01G0003260
- Dexi2B01G0006150
- Dexi3B01G0022290
- Dexi5B01G0031950
- Dexi5B01G0034050
- Dexi2A01G0006640
- Dexi7A01G0020830
- Dexi4B01G0016070
- Dexi8A01G0003450
- Dexi3B01G0005500
- Dexi5A01G0018600
- Dexi1A01G0008870
- Dexi7A01G0018470
- Dexi3A01G0005490
- Dexi5B01G0013600
- Dexi9B01G0011020
- Dexi4A01G0016260
- Dexi5A01G0033920
- Dexi9A01G0011480

Vesicle trafficking > Golgi-ER retrograde trafficking > protein cargo receptor activities (16):
Dexi7A01G0008560, Dexi3A01G0018210, Dexi2A01G0028430, Dexi5A01G0010090, Dexi3B01G0020920, Dexi8A01G0009870, Dexi9B01G0036090, Dexi7A01G0010660, Dexi2B01G0027250, Dexi4A01G0023000, Dexi3A01G0020400, Dexi4B01G0022510, Dexi7B01G0011480, Dexi7B01G0009410, Dexi9A01G0037310, Dexi3B01G0018640

Vesicle trafficking > Golgi-ER retrograde trafficking > vesicle tethering (27):
Dexi1A01G0013440, Dexi1A01G0029180, Dexi1B01G0012630, Dexi1B01G0026300, Dexi3A01G0006290, Dexi3A01G0025690, Dexi3A01G0031660, Dexi3B01G0006220, Dexi3B01G0026320, Dexi3B01G0033040, Dexi4A01G0020410, Dexi4B01G0019820, Dexi4B01G0019830, Dexi5A01G0028800, Dexi5B01G0029050, Dexi6A01G0015180, Dexi6B01G0013460, Dexi8A01G0004330, Dexi8A01G0011720, Dexi8B01G0003730, Dexi8B01G0010620, Dexi9A01G0001190, Dexi9A01G0042420, Dexi9B01G0001100, Dexi9B01G0041540,
DexiUA01G0007730, DexiUA01G0022280
